Predicted complex AAAS-NUP107-NUP133-NUP37 and others
Organism: Homo sapiens
Complex Portal accession: CPX-21764

Components:
1. NUP98 (Nuclear pore complex protein Nup98-Nup96, UniProt P52948)
2. SEC13 (Protein SEC13 homolog, UniProt P55735)
3. NUP107 (Nuclear pore complex protein Nup107, UniProt P57740)
4. NUP43 (Nucleoporin Nup43, UniProt Q8NFH3)
5. NUP37 (Nucleoporin Nup37, UniProt Q8NFH4)
6. NUP133 (Nuclear pore complex protein Nup133, UniProt Q8WUM0)
7. SEH1L (Nucleoporin SEH1, UniProt Q96EE3)
8. AAAS (Aladin, UniProt Q9NRG9)
9. SPAST (Spastin, UniProt Q9UBP0)

hu.MAP: huMAP3_07705.1
Evidence: machine learning method evidence used in automatic assertion (ECO:0008004)